Pathway: Mitophagy - yeast - Malassezia vespertilionis
KEGG pathway mves04139
Organism: Malassezia vespertilionis (Eukaryotes > Fungi > Basidiomycetes > Malasseziomycetes)
Projected from a reference pathway through KEGG orthologs, so not all of it need apply to this organism.
Only part of this genome's gene assignments is listed here.
Class: Cellular Processes > Transport and catabolism

Interactions and regulation (reference wiring, genes placed by orthology):
Key: -> activation, -| inhibition, => induced expression, =| repressed expression, --- binding, -+- dissociation, ..> indirect effect, -/- lost interaction, ... state change.
Sirolimus (JAN/USAN/INN) is linked to TOR1 (relation type not given)
TOR1 -> MVES1_001584
wis1 -> HOG1 (phosphorylation)
HOG1 -> CKB1/CKB2 (indirect effect)
MVES1_001555 -> tmk2 (phosphorylation)

Genes:
MSS4 (80900610): 1-phosphatidylinositol-4-phosphate 5-kinase [K00889; EC 2.7.1.68]
PKC1 (80901314): classical protein kinase C alpha type [K02677; EC 2.7.11.13]
CKB1 (80901341): casein kinase II subunit beta [K03115]
CKB2 (80901781): casein kinase II subunit beta [K03115]
HOG1 (80902727): p38 MAP kinase [K04441; EC 2.7.11.24]
tmk2 (80901339): mitogen-activated protein kinase 7 [K04464; EC 2.7.11.24]
TOR1 (80900466): serine/threonine-protein kinase mTOR [K07203; EC 2.7.11.1]
ATG1 (80902308): serine/threonine-protein kinase ULK2 [K08269; EC 2.7.11.1]
MVES1_001555 (80901062): mitogen-activated protein kinase kinase [K08294; EC 2.7.12.2]
wis1 (80902196): mitogen-activated protein kinase kinase [K11227; EC 2.7.12.2]
MVES1_001584 (80901091): paired amphipathic helix protein Sin3a [K11644]
YLH47 (80900837): mitochondrial proton/calcium exchanger protein [K17800]
